Pyridoxal 5'-phosphate salvage in Drymodes brunneopygia

Class: Cofactor metabolism. Proteins placed by automatic annotation (unreviewed entries).

Sub-pathway: pyridoxal 5'-phosphate from pyridoxal
Step 1 of 1: pyridoxal kinase (EC 2.7.1.35). Genes: Pdxk (DRYBRU_R10713, A0A7L3KX10)
  pyridoxal + ATP = pyridoxal 5'-phosphate + ADP + H(+) [RHEA:10224]
  pyridoxine + ATP = pyridoxine 5'-phosphate + ADP + H(+) [RHEA:25108]
  pyridoxamine + ATP = pyridoxamine 5'-phosphate + ADP + H(+) [RHEA:25104]
